Organism: Oryza sativa ssp. indica
Source: MapMan bin assignment (PLAZA 5.0)

Genes assigned to this bin (2):
- OsR498G0204657300.01
- OsR498G0917722400.01

MapMan bin: Carbohydrate metabolism > nucleotide sugar biosynthesis > UDP-N-acetylglucosamine biosynthesis > de novo biosynthesis > glucosamine 6-phosphate N-acetyltransferase
Identifier: 3.13.9.1.2
Parent bin: Carbohydrate metabolism > nucleotide sugar biosynthesis > UDP-N-acetylglucosamine biosynthesis > de novo biosynthesis
